Pathway: Other glycan degradation - Chromobacterium phragmitis IIBBL 274-1
KEGG pathway chrb00511
Organism: Chromobacterium phragmitis IIBBL 274-1 (Prokaryotes > Bacteria > Betaproteobacteria > Chromobacterium)
Derived from the reference map by orthology, which does not show that the pathway is active here.
Class: Metabolism > Glycan biosynthesis and metabolism

Genes
* DK843_20550: beta-N-acetylhexosaminidase [K12373; EC 3.2.1.52]
